Organism: Zea mays Tzi8
Source: MaizeGDB_E2P2_Tzi8 E2P2 pathway table (computationally predicted pathway/genome database)

Reaction steps:
1. formaldehyde + glutathione => S-(hydroxymethyl)glutathione (EC 4.4.1.22; spontaneous)
2. S-(hydroxymethyl)glutathione + NAD(P)+ => S-formylglutathione + NAD(P)H + H+ (EC 1.1.1.284)
   enzyme: S-(hydroxymethyl)glutathione dehydrogenase, encoded by Zm00042ab269680
3. S-formylglutathione + H2O => H+ + formate + glutathione (EC 3.1.2.12)
   enzyme: S-formylglutathione hydrolase, encoded by Zm00042ab010710, Zm00042ab146130, Zm00042ab380150

Genes (4): Zm00042ab269680, Zm00042ab010710, Zm00042ab146130, Zm00042ab380150

Pathway name: formaldehyde oxidation II (glutathione-dependent)

Identifier: PWY-1801
Synonyms: formaldehyde oxidation II (GSH-dependent)
Pathway class: Formaldehyde Oxidation
Evidence in the reference record: experimental

Summary (from the reference record of this pathway):
This pathway is required for the detoxification of formaldehyde and occurs in both bacteria and eukaryotes. Two enzymes involved in this pathway have been characterized in Arabidopsis thaliana: S-formylglutathione hydrolase [PMID 11888210] and glutathione-dependent formaldehyde dehydrogenase [PMID 8944774, 17087482].
